Vancomycin biosynthesis in Actinokineospora spheciospongiae

Class: Antibiotic biosynthesis. Proteins placed by automatic annotation (unreviewed entries).

Other members. Genes: UO65_4107 (W7IJR9)
